Thalassospira xiamenensis M-5 = DSM 17429
=========================================

Carbohydrate-active enzymes of this genome, by CAZy family (locus or protein name [GenBank protein]).
Taxonomy ID: 1123366
Lineage: cellular organisms; Bacteria; Pseudomonadati; Pseudomonadota; Alphaproteobacteria; Rhodospirillales; Thalassospiraceae; Thalassospira; Thalassospira xiamenensis
Glycoside Hydrolases (GH) in 17 proteins; GlycosylTransferases (GT) in 40 proteins; Carbohydrate Esterases (CE) in 3 proteins; Carbohydrate-Binding Modules (CBM) in 2 proteins

GH1 (1): TH3_20330 [AJD54168.1]
GH3 (1): TH3_09475 [AJD52011.1]
GH13 (2): TH3_11235 [AJD52363.1]; TH3_05725 [AJD51265.1]
GH23 (3): TH3_10270 [AJD52170.1]; TH3_14320 [AJD52976.1]; TH3_17305 [AJD53563.1]
GH24 (1): TH3_04775 [AJD51075.1]
GH51 (1): TH3_05640 [AJD51248.1]
GH102 (1): TH3_20085 [AJD54119.1]
GH103 (1): TH3_09800 [AJD52076.1]
GH114 (1): TH3_20700 [AJD54242.1]
GH186 (2): TH3_03000 (MdoD) [AJD50726.1]; TH3_19335 (MdoG) [AJD53969.1]
GH191 (1): TH3_12105 [AJD52537.1]
GHnc (2): TH3_21753 [AJD54423.1]; TH3_19835 [AJD54069.1]
GT1 (3): TH3_04550 [AJD51032.1]; TH3_08800 [AJD51878.1]; TH3_08820 [AJD51882.1]
GT2 (8): TH3_08675 [AJD51853.1]; TH3_13935 [AJD52899.1]; TH3_19330 [AJD53968.1]; TH3_00025 (fragment) [AJD50131.1]; TH3_00045 [AJD50135.1]; TH3_04400 [AJD51002.1]; TH3_19740 [AJD54050.1]; TH3_19810 [AJD54064.1]
GT4 (12): TH3_00050 [AJD50136.1]; TH3_03100 (fragment) [AJD50746.1]; TH3_04395 [AJD51001.1]; TH3_04425 [AJD51007.1]; TH3_08650 [AJD51848.1]; TH3_08805 [AJD51879.1]; TH3_08810 [AJD51880.1]; TH3_13300 [AJD52776.1]; TH3_08685 [AJD51855.1]; TH3_08700 [AJD51858.1]; TH3_04420 [AJD51006.1]; TH3_19105 [AJD53923.1]
GT9 (2): TH3_19100 [AJD53922.1]; TH3_15305 [AJD53165.1]
GT19 (1): TH3_10440 [AJD52204.1]
GT26 (1): TH3_04430 [AJD51008.1]
GT28 (1): TH3_15820 (MurG) [AJD53268.1]
GT30 (1): TH3_03080 [AJD50742.1]
GT41 (2): TH3_07240 [AJD51568.1]; TH3_08510 [AJD51820.1]
GT51 (4): TH3_00120 [AJD50150.1]; TH3_03380 [AJD50800.1]; TH3_00115 [AJD50149.1]; TH3_11935 [AJD52503.1]
GT81 (1): TH3_11215 [AJD52359.1]
GT119 (2): TH3_05410 [AJD51202.1]; TH3_15790 [AJD53262.1]
GT121 (2): TH3_06565 [AJD51433.1]; TH3_19735 [AJD54049.1]
CE4 (1): TH3_18390 [AJD53780.1]
CE9 (1): TH3_09610 [AJD52038.1]
CE11 (1): TH3_15920 (LpxC) [AJD53288.1]
CBM50 (2): TH3_04265 [AJD50975.1]; TH3_09530 [AJD52022.1]